2607663.3 (emmamglass/ProbioticsAndWomensHealth), a genome-scale metabolic model of Yersinia canariae: subsystems with one or two reactions
The model file names no subsystems; reactions are grouped by the subsystem or pathway that their identifiers have in BiGG, VMH, KEGG or MetaCyc, so a group may be only a fragment of its pathway.
The model names genes by KEGG entries, such as mmk:MU9_1108. These are probably homologs, not this organism's own genes.

S-methyl-5'-thioadenosine degradation III
1. S-Methyl-5'-Thioadenosine Amidohydrolase, EC 3.5.4.31
   5-Methylthioadenosine + H2O + H+ <=> 5'-Deoxy-5'-methylthioinosine + NH3  (cytosol)
   Genes: mmk:MU9_1108

glycerol degradation V
1. Phosphoenolpyruvate:glycerone phosphotransferase, EC 2.7.1.121
   Phosphoenolpyruvate + Glycerone => Pyruvate + Glycerone-phosphate  (cytosol)
   Genes: lne:FZC33_06400 or acta:C1701_17790 or yca:F0T03_03320 or yca:F0T03_03325 or yca:F0T03_03315 or thac:CSC3H3_24095 or alf:CFBP5473_16445 or frp:AX769_12110

lipoxin biosynthesis
1. Arachidonate 5-lipoxygenase, EC 1.13.11.34
   O2 + Arachidonate => H2O + LTA4  (cytosol)
   Genes: msd:MYSTI_02579

D-Alanine metabolism
1. ALAR, EC 5.1.1.1
   L-Alanine <=> D-Alanine  (cytosol)
   Genes: yca:F0T03_19810 or rrs:RoseRS_2559 or yca:F0T03_11600
2. ALAALAr, EC 6.3.2.4
   ATP + 2 D-Alanine => Ala-Ala + ADP + Phosphate + H+  (cytosol)
   Genes: yca:F0T03_16655 or yca:F0T03_03960

Synthesis and degradation of ketone bodies
1. Succinyl-Coa:Acetoacetate Coa-Transferase, EC 2.8.3.5
   Acetoacetate + Succinyl-CoA <=> Succinate + Acetoacetyl-CoA  (cytosol)
   Genes: bfv:C628_06315

Ethylbenzene degradation
1. R05506, EC 2.3.1.-, 2.3.1.16
   Benzoyl acetyl-CoA + CoA <=> Benzoyl-CoA + Acetyl-CoA  (cytosol)
   Genes: yca:F0T03_01360 or yca:F0T03_07335

Glycosphingolipid biosynthesis - ganglio series
1. N-Acetyl-D-galactosaminyl-(N-acetylneuraminyl)-D-galactosyl-D- glucosylceramide N-acetylhexosaminohydrolase, EC 3.2.1.52
   GM2 + H2O <=> N-Acetyl-beta-D-galactosamine + GM3  (cytosol)
   Genes: gdj:Gdia_1396 or yca:F0T03_15505

Kdo transfer to lipid IVA III (Chlamydia)
1. Cmp-3-Deoxy-D-Manno-Oct-2-Ulosonate:(Kdo)2-Lipid Iva 3-Deoxy-D-Manno-Oct-2-Ulosonate Transferase [(2->8) Glycosidic Bond-Forming], EC 2.4.99.14
   CMP-KDO + kdo2-lipid iva <=> Kdo3-lipid IVA + CMP + H+  (cytosol)
   Genes: yca:F0T03_00355 or hhl:Halha_2401

trehalose degradation I (low osmolarity)
1. R06113, EC 3.2.1.122, 3.2.1.93
   H2O + Trehalose 6-phosphate <=> beta-D-Glucose + beta-D-Glucose 6-phosphate  (cytosol)
   Genes: yca:F0T03_16575 or yca:F0T03_19480

superpathway of seleno-compound metabolism
1. O3-Acetyl-L-serine acetate-lyase (adding hydrogen sulfide), EC 2.5.1.47
   O-Acetyl-L-serine + Selenide <=> Selenocysteine + Acetate  (cytosol)
   Genes: yca:F0T03_06445 or chel:AL346_18105 or yca:F0T03_16235 or pfla:Pflav_073950

unsaturated, even numbered fatty acid beta-oxidation
1. Atech2, EC 4.2.1.119, 4.2.1.17, 4.2.1.55
   3-Hydroxybutanoyl-CoA <=> H2O + Crotonyl-CoA  (cytosol)
   Genes: dex:HWD60_13890

Caprolactam degradation
1. N-cyclohexylformamide hydro-lyase, EC 4.2.1.103
   N-Cyclohexylformamide + H+ <=> Cyclohexyl isocyanide + H2O  (cytosol)
   Genes: lrz:BJI69_17595 or aey:CDG81_22735
2. epsilon-Caprolactone lactonohydrolase, EC 3.1.1.-, 3.1.1.17
   2-Oxepanone + H2O => 6-Hydroxyhexanoate + H+  (cytosol)
   Genes: lmoi:VV02_08280 or kphy:AOZ06_24390

D-Arginine and D-ornithine metabolism
1. Ornithine Racemase, EC 5.1.1.10, 5.1.1.12, 5.1.1.9
   Ornithine <=> D-Ornithine  (cytosol)
   Genes: amt:Amet_2373

pyruvate fermentation to acetate and lactate I
1. Pyruvate Dehydrogenase, EC 1.2.1.-, 1.2.1.M10, 1.2.4.1
   NAD + CoA + Pyruvate <=> NADH + CO2 + Acetyl-CoA  (cytosol)
   Genes: yca:F0T03_04090 or yca:F0T03_04085 or yca:F0T03_00645 or yca:F0T03_04095

superpathway of cytosolic glycolysis (plants), pyruvate dehydrogenase and TCA cycle
1. 2-Oxoglutarate dehydrogenase complex, EC 1.2.1.M9, 1.2.4.2, 1.8.1.4
   NAD + CoA + 2-Oxoglutarate <=> NADH + CO2 + Succinyl-CoA  (cytosol)
   Genes: yca:F0T03_15340 or yca:F0T03_00645 or yca:F0T03_04095 or yca:F0T03_15345

molybdenum cofactor biosynthesis
1. ATP:molybdopterin adenylyltransferase, EC 2.7.7.75
   Molybdopterin + ATP <=> 5'-O-{[({[(5aR,8R,9aR)-2-amino-4-oxo-6-sulfanyl-7-sulfido-3,5,5a,8,9a,10-hexahydro-4H-pyrano[3,2-g]pteridin-8-yl]methoxy}phosphinato)oxy]phosphinato}adenosine + PPi  (cytosol)
   Genes: rpne:NCTC8284_03738 or yca:F0T03_03620
2. Adenylyl-Molybdopterin:Molybdate Molybdate Transferase (Amp-Forming), EC 2.10.1.1
   Molybdate + 5'-O-{[({[(5aR,8R,9aR)-2-amino-4-oxo-6-sulfanyl-7-sulfido-3,5,5a,8,9a,10-hexahydro-4H-pyrano[3,2-g]pteridin-8-yl]methoxy}phosphinato)oxy]phosphinato}adenosine + H+ <=> Mo-molybdopterin + H2O + AMP  (cytosol)
   Genes: yca:F0T03_14740 or aai:AARI_04680 or jaz:YQ44_04480 or asa:ASA_3090 or iva:Isova_2221

Biosynthesis of type II polyketide products
1. R09354
   Plicamycin => 4'-keto-mithramycin + 2 H+  (cytosol)
   Genes: ag:CAK50787

Retinol metabolism
1. Retinol Dehydrogenase, EC 1.1.1.1, 1.1.1.105
   Retinol + NAD <=> Retinal + NADH + H+  (cytosol)
   Genes: yca:F0T03_14490 or ban:BA_3566 or ncl:C5F47_08205 or reh:H16_B1699 or snz:DC008_01095 or paj:PAJ_1939 or trb:HB776_05105

cyanate degradation
1. Carbonic acid hydro-lyase, EC 4.2.1.1
   H+ + H2CO3 <=> H2O + CO2  (cytosol)
   Genes: yca:F0T03_17375 or yca:F0T03_21385 or dey:HYN24_00520 or yca:F0T03_07950 or yca:F0T03_04155 or asip:AQUSIP_11000 or mbd:MEBOL_006903

Sphingolipid metabolism
1. Sulfatide sulfohydrolase, EC 3.1.6.1, 3.1.6.8
   Sulfatide + H2O <=> Cerebroside + Sulfate + H+  (cytosol)
   Genes: pcay:FRD00_07775 or vir:X953_15095 or brx:BH708_16095 or brz:CFK38_00615
2. R06099, EC 3.2.1.23
   LacCer + H2O <=> alpha-D-Galactose + Glucocerebroside  (cytosol)
   Genes: vbh:CMV30_06060 or sphe:GFH32_12385 or yca:F0T03_13330

Steroid hormone biosynthesis
1. Estrone 3-sulfate sulfohydrolase, EC 3.1.6.1, 3.1.6.2
   Estrone 3-sulfate + H2O => Estrone + Sulfate + H+  (cytosol)
   Genes: pcay:FRD00_07775 or vir:X953_15095 or brx:BH708_16095 or brz:CFK38_00615

citrate lyase activation
1. Atp:3'-Dephospho-Coa 5-Triphosphoribosyltransferase, EC 2.4.2.52, 2.7.8.25
   ATP + Dephospho-CoA <=> 2'-(5''-triphosphoribosyl)-3'-dephospho-CoA + Adenine  (cytosol)
   Genes: yca:F0T03_13690 or hpaa:E5Q53_09055

Ether lipid metabolism
1. Plasmanylcholine 2-acylhydrolase, EC 3.1.1.4
   1-Radyl-2-acyl-sn-glycero-3-phosphocholine + H2O <=> 1-Alkyl-sn-glycero-3-phosphocholine + Carboxylic acid + H+  (cytosol)
   Genes: yca:F0T03_01050
2. Plasmenylethanolamine 2-acylhydrolase, EC 3.1.1.4
   Plasmenylethanolamine + H2O <=> 1-Alkenylglycerophosphoethanolamine + Carboxylic acid + H+  (cytosol)
   Genes: yca:F0T03_01050

Styrene degradation
1. Acrylamidase, EC 3.5.1.4
   Acrylamide + H2O => Acrylate + NH3  (cytosol)
   Genes: lagg:B0E33_10030 or yca:F0T03_04710
2. NIT2 (NITRILASE 2), EC 3.5.5.1
   NH3 + PACT => Benzyl cyanide + 2 H2O + H+  (cytosol)
   Genes: pat:Patl_0189

Carbon fixation pathways in prokaryotes
1. Propanoyl-Coa:Nadp+ 2-Oxidoreductase, Nucleus, EC 1.3.1.-, 1.3.1.84
   NADP + Propionyl-CoA <=> NADPH + H+ + Acrylyl-CoA  (cytosol)
   Genes: niy:FQ775_13560 or yca:F0T03_19650

lactose degradation II
1. 3-Ketolactose Hydrolase, EC 3.2.1.23
   3-Ketolactose + H2O <=> 3-Keto-beta-D-galactose + beta-D-Glucose  (cytosol)
   Genes: vbh:CMV30_06060 or sphe:GFH32_12385 or yca:F0T03_13330

Biosynthesis of siderophore group nonribosomal peptides
1. Isochorismate pyruvate-hydrolase, EC 3.3.2.1
   H2O + Isochorismate <=> 2,3-Dihydroxy-2,3-dihydrobenzoate + Pyruvate  (cytosol)
   Genes: yca:F0T03_18490
2. (2S,3S)-2,3-dihydro-2,3-dihydroxybenzoate:NAD+ oxidoreductase, EC 1.3.1.28
   NAD + 2,3-Dihydroxy-2,3-dihydrobenzoate => 2,3-Dihydroxybenzoate + NADH + H+  (cytosol)
   Genes: yca:F0T03_18485

superpathway of (Kdo)2-lipid A biosynthesis
1. D-Arabinose-5-Phosphate Aldose-Ketose-Isomerase, EC 5.3.1.13
   D-Ribulose5-phosphate <=> D-Arabinose5-phosphate  (cytosol)
   Genes: yca:F0T03_19390 or yca:F0T03_05920

N-Glycan biosynthesis
1. GDPmannose:dolichyl-phosphate O-beta-D-mannosyltransferase, EC 2.4.1.83
   Dolichyl phosphate + H+ + GDP-mannose <=> Dolichyl phosphate D-mannose + GDP  (cytosol)
   Genes: rpa:RPA4057

enterobacterial common antigen biosynthesis
1. Udp-N-Acetyl-D-Glucosamine:Undecaprenyl-Phosphate N-Acetyl-D-Glucosamine Phosphotransferase, EC 2.7.8.33
   UDP-N-acetylglucosamine + Undecaprenylphosphate <=> Undecaprenyl diphospho N-acetyl-glucosamine + UMP  (cytosol)
   Genes: yca:F0T03_00870 or gur:Gura_3046 or sat:SYN_02669 or bun:Bun01g_12450

Tetracycline biosynthesis
1. S-adenosyl-L-methionine:pretetramid C-methyltransferase, EC 2.1.1.-, 2.1.1.M31
   1,3,10,11,12-pentahydroxytetracene-2-carboxamide + S-Adenosyl-L-methionine => 6-Methylpretetramide + S-Adenosyl-homocysteine + H+  (cytosol)
   Genes: msa:Mycsm_04325

polymyxin resistance
1. 4-Deoxy-4-Formamido-L-Arabinose-Phosphoundecaprenol Amidohydrolase, EC 3.5.1.-
   H2O + Undecaprenyl phosphate alpha-L-Ara4FN <=> Undecaprenyl phosphate alpha-L-Ara4N + Formate  (cytosol)
   Genes: yca:F0T03_10085

beta-alanine biosynthesis II
1. Propionate--Coa Ligase, EC 6.2.1.1, 6.2.1.17
   ATP + CoA + Propionate => PPi + AMP + H+ + Propionyl-CoA  (cytosol)
   Genes: lok:Loa_02491 or yca:F0T03_01430

ribose phosphorylation
1. D-Ribose Pyranase, EC 5.-.-.-, 5.4.99.-, 5.4.99.62
   Ribose <=> beta-D-Ribofuranose  (cytosol)
   Genes: yca:F0T03_00045

Penicillin and cephalosporin biosynthesis
1. Cephalosporin-C acetylhdrolase, EC 3.1.1.41
   Cephalosporin C + H2O <=> Deacetylcephalosporin C + Acetate + H+  (cytosol)
   Genes: bacw:QR42_01840
2. rxn03327, EC 1.21.3.1
   ACV + O2 => Isopenicillin N + 2 H2O  (cytosol)
   Genes: sct:SCAT_5683

L-lysine biosynthesis I
1. L-Aspartate-4-Semialdehyde Hydro-Lyase (Adding Pyruvate And Cyclizing), EC 4.2.1.52
   Pyruvate + L-Aspartate4-semialdehyde => Dihydrodipicolinate + 2 H2O + H+  (cytosol)

nitrate reduction I (denitrification)
1. Trans-Rxn0-239.Cp
   Nitrite [extracellular] + Nitrate [extracellular] <=> Nitrite [cytosol] + Nitrate [cytosol]

iron reduction and absorption
1. RXN-9458.ce
   2 Fe2+ [extracellular] <=> 2 Fe2+ [cytosol]

L-methionine biosynthesis IV (archaea)
1. rxn41427_c, EC 2.8.1.m
   3 H+ + H2S + L-Aspartate4-semialdehyde + 2 Reduced-ferredoxins <=> H2O + Homocysteine + 2 Oxidized-ferredoxins  (cytosol)